Organism: Brachypodium distachyon
Source: MapMan bin assignment (PLAZA 5.0)

Genes assigned to this bin (3):
- LOC100845691 (LRR receptor kinase SERK2)
- LOC100839621 (leucine-rich repeat receptor protein kinase EMS1)
- LOC100830998 (leucine-rich repeat receptor protein kinase EMS1)

MapMan bin: Protein modification > phosphorylation > TKL protein kinase superfamily > protein kinase (LRR-IV)
Identifier: 18.4.1.4
Parent bin: Protein modification > phosphorylation > TKL protein kinase superfamily
